# Thiamine metabolism - Minicystis rosea
KEGG pathway mrm00730
Organism: Minicystis rosea (Prokaryotes > Bacteria > Myxococcota > Minicystis)
Projected from a reference pathway through KEGG orthologs, so not all of it need apply to this organism.
Class: Metabolism > Metabolism of cofactors and vitamins

Thiamine biosynthesis, prokaryotes, AIR (+ DXP/tyrosine) => TMP/TPP (module M00127, partly present):
(1) Sulfur-carrier protein => Adenylyl-[sulfur-carrier protein]. Reaction R07459. No gene is listed for this step.
(2) Adenylyl-[sulfur-carrier protein] => Thiocarboxy-[sulfur-carrier protein]. Reaction R07461. No gene is listed for this step.
(3) New starting compound: L-Tyrosine => Iminoglycine. L-Tyrosine + S-Adenosyl-L-methionine + Reduced acceptor <=> Iminoglycine + 4-Cresol + 5'-Deoxyadenosine + L-Methionine + Acceptor (R10246, EC 4.1.99.19). Catalysed by 2-iminoacetate synthase: A7982_04817.
(4) 1-Deoxy-D-xylulose 5-phosphate + Iminoglycine + Thiocarboxy-[sulfur-carrier protein] => 2-[(2R,5Z)-2-Carboxy-4-methylthiazol-5(2H)-ylidene]ethyl phosphate. 1-Deoxy-D-xylulose 5-phosphate + Iminoglycine + Thiocarboxy-[sulfur-carrier protein] <=> 2-[(2R,5Z)-2-Carboxy-4-methylthiazol-5(2H)-ylidene]ethyl phosphate + Sulfur-carrier protein + 2 H2O (R10247, EC 2.8.1.10). Catalysed by thiazole synthase: A7982_02461.
(5) 2-[(2R,5Z)-2-Carboxy-4-methylthiazol-5(2H)-ylidene]ethyl phosphate => 2-(2-Carboxy-4-methylthiazol-5-yl)ethyl phosphate. Reaction R09977. No gene is listed for this step.
(6) New starting compound: Aminoimidazole ribotide => 4-Amino-2-methyl-5-(phosphooxymethyl)pyrimidine. Aminoimidazole ribotide + S-Adenosyl-L-methionine <=> 4-Amino-2-methyl-5-(phosphooxymethyl)pyrimidine + 5'-Deoxyadenosine + L-Methionine + Formate + CO (R03472, EC 4.1.99.17). Catalysed by phosphomethylpyrimidine synthase: A7982_02432.
(7) 4-Amino-2-methyl-5-(phosphooxymethyl)pyrimidine => 4-Amino-5-hydroxymethyl-2-methylpyrimidine diphosphate. ATP + 4-Amino-2-methyl-5-(phosphooxymethyl)pyrimidine <=> ADP + 4-Amino-5-hydroxymethyl-2-methylpyrimidine diphosphate (R04509, EC 2.7.4.7). Catalysed by hydroxymethylpyrimidine/phosphomethylpyrimidine kinase: A7982_10285.
(8) 4-Amino-5-hydroxymethyl-2-methylpyrimidine diphosphate + 2-(2-Carboxy-4-methylthiazol-5-yl)ethyl phosphate => Thiamin monophosphate. 4-Amino-5-hydroxymethyl-2-methylpyrimidine diphosphate + 2-(2-Carboxy-4-methylthiazol-5-yl)ethyl phosphate <=> Thiamin monophosphate + Diphosphate + CO2 (R10712, EC 2.5.1.3). Catalysed by thiamine-phosphate pyrophosphorylase: A7982_00205, A7982_02610.
(9) Thiamin monophosphate => Thiamin diphosphate. ATP + Thiamin monophosphate <=> ADP + Thiamin diphosphate (R00617, EC 2.7.4.16). Catalysed by thiamine-monophosphate kinase: A7982_08269.

Thiamine salvage pathway, HMP/HET => TMP (module M00899, partly present):
(1) 5-(2-Hydroxyethyl)-4-methylthiazole => 4-Methyl-5-(2-phosphooxyethyl)thiazole. Reaction R04448. No gene is listed for this step.
(2) New starting compound: 4-Amino-5-hydroxymethyl-2-methylpyrimidine => 4-Amino-2-methyl-5-(phosphooxymethyl)pyrimidine. ATP + 4-Amino-5-hydroxymethyl-2-methylpyrimidine <=> ADP + 4-Amino-2-methyl-5-(phosphooxymethyl)pyrimidine (R03471, EC 2.7.1.49). Catalysed by hydroxymethylpyrimidine/phosphomethylpyrimidine kinase: A7982_10285.
(3) 4-Amino-2-methyl-5-(phosphooxymethyl)pyrimidine => 4-Amino-5-hydroxymethyl-2-methylpyrimidine diphosphate. Reaction R04509 (A7982_10285), as in step 7 of module M00127.
(4) 4-Amino-5-hydroxymethyl-2-methylpyrimidine diphosphate + 4-Methyl-5-(2-phosphooxyethyl)thiazole => Thiamin monophosphate. 4-Amino-5-hydroxymethyl-2-methylpyrimidine diphosphate + 4-Methyl-5-(2-phosphooxyethyl)thiazole <=> Diphosphate + Thiamin monophosphate (R03223, EC 2.5.1.3). Catalysed by thiamine-phosphate pyrophosphorylase: A7982_00205, A7982_02610.

Further reactions:
Glycine => Iminoglycine. Glycine + Oxygen <=> Iminoglycine + Hydrogen peroxide (R07463, EC 1.4.3.19). Catalysed by glycine oxidase: A7982_08898.
Thiamin monophosphate => Thiamine. Thiamin monophosphate + H2O <=> Thiamine + Orthophosphate (R02135, EC 3.1.3.100). Catalysed by ribosome biogenesis GTPase / thiamine phosphate phosphatase: A7982_05429.
Thiamin diphosphate => Thiamin monophosphate. Thiamin diphosphate + H2O <=> Thiamin monophosphate + Orthophosphate (R00615, EC 3.6.1.-). Catalysed by ribosome biogenesis GTPase / thiamine phosphate phosphatase: A7982_05429.
Thiamin diphosphate => Thiamin triphosphate. Thiamin diphosphate + ADP <=> Thiamin triphosphate + AMP (R11319, EC 2.7.4.3). Catalysed by adenylate kinase: A7982_09505.
[Enzyme]-cysteine + L-Cysteine => [Enzyme]-S-sulfanylcysteine. [Enzyme]-cysteine + L-Cysteine <=> [Enzyme]-S-sulfanylcysteine + L-Alanine (R07460, EC 2.8.1.7). Catalysed by cysteine desulfurase: A7982_03001, A7982_10763, A7982_04312.
